Receptor: GPRC6A
Organism: Pan troglodytes

Ligands in cell-cell communication lists:
1. BGLAP (Osteocalcin): listed by ConnectomeDB2025; inferred from the human pair; PMID 27673554
2. SHBG: listed by ConnectomeDB2025; inferred from the human pair; PMID 27673554, 31857654